EMBL GEMs Spongiibacterium flavum DSM 22638: Glutamate metabolism
Organism: Spongiibacterium flavum DSM 22638
6 reactions and 7 genes.
The model file names no subsystems; reactions are grouped by the subsystem or pathway that their identifiers have in BiGG, VMH, KEGG or MetaCyc, so a group may be only a fragment of its pathway.

1. Glutaminase, EC 6.3.5.5
   L-Glutamine + H2O -> L-Glutamate + Ammonium  (periplasm)
   Genes: WP_073179135.1

2. Glutamine synthetase, EC 6.3.1.2
   ATP + L-Glutamate + Ammonium -> ADP + L-Glutamine + H+ + Phosphate  (cytosol)
   Genes: WP_073175919.1 or WP_073175920.1

3. Glutaminase, EC 6.3.5.5
   L-Glutamine + H2O -> L-Glutamate + Ammonium  (cytosol)
   Genes: WP_073181216.1

4. Glutamate dehydrogenase  NAD, EC 1.4.1.4
   L-Glutamate + H2O + NAD+ -> 2-Oxoglutarate + H+ + NADH + Ammonium  (cytosol)
   Genes: WP_073178256.1

5. Glutamate dehydrogenase (NADP), EC 1.4.1.4
   L-Glutamate + H2O + NADP+ <-> 2-Oxoglutarate + H+ + NADPH + Ammonium  (cytosol)
   Genes: WP_073178256.1

6. Glutamate synthase (NADPH), EC 1.4.1.13
   2-Oxoglutarate + L-Glutamine + H+ + NADPH -> 2 L-Glutamate + NADP+  (cytosol)
   Genes: WP_073181861.1 and WP_073181863.1

Genes: WP_073175919.1, WP_073175920.1, WP_073178256.1, WP_073181216.1, WP_073179135.1, WP_073181861.1, WP_073181863.1